Organism: Flammeovirga agarivorans. Proteins placed by automatic annotation (unreviewed entries).

Sub-pathway: heme O from protoheme
Step 1 of 1: heme o synthase (EC 2.5.1.141). Genes: cyoE (HGP29_14010, A0A7X8XWQ1)
  heme b + (2E,6E)-farnesyl diphosphate + H2O = Fe(II)-heme o + diphosphate [RHEA:28070]

Pathway: heme O biosynthesis (porphyrin-containing compound metabolism) in Flammeovirga agarivorans.
